Glyoxylate cycle in Cordyceps militaris CM01

Class: Carbohydrate metabolism. Proteins placed by automatic annotation (unreviewed entries).

Sub-pathway: (S)-malate from isocitrate
Step 2 of 2: malate synthase (EC 2.3.3.9). Genes: CCM_03131 (G3J8X7)
  glyoxylate + acetyl-CoA + H2O = (S)-malate + CoA + H(+) [RHEA:18181]
